# Salmonella infection - Salmonella sp. SSDFZ69
KEGG pathway salz05132
Organism: Salmonella sp. SSDFZ69 (Prokaryotes > Bacteria > Enterobacteria > Salmonella)
The steps and any description are KEGG's general ones. This genome's genes are matched to them by orthology.
Class: Human Diseases > Infectious disease: bacterial

Salmonella infection usually presents as a self-limiting gastroenteritis or the more severe typhoid fever and bacteremia. The common disease-causing Salmonella species in human is a single species, Salmonella enterica, which has numerous serovars. Following intestinal colonization Salmonella inject effector proteins into the host cells using a type III secretion system (T3SS), T3SS1. Then a small group of effector proteins induce rearrangement of the actin cytoskeleton resulting in membrane ruffles and rapid internalization of the bacteria.The T3SS2 is responsible for translocating effector proteins that direct Salmonella-containing vacuole (SCV) maturation. The majority of the bacteria are known to survive and replicate in SCV.

[Interactions and regulation (reference wiring, genes placed by orthology)]
- slrP inhibits trxA by ubiquitination.
- EOS98_21540 [sseK1] inhibits EOS98_13020 [GAPDH].

[Genes]
- EOS98_13305: cytolethal distending toxin subunit B family protein [K11014]
- artA (EOS98_13320): pertussis-like toxin subunit ArtA [K11023; EC 2.4.2.-]
- EOS98_13325: subtilase cytotoxin subunit B [K19298]
- EOS98_10835: subtilase cytotoxin subunit B-like protein [K19298]
- EOS98_14165: SPI-1 type III secretion system effector inositol phosphate phosphatase SopB [K13085; EC 3.1.3.78]
- sifA (EOS98_13430): type III secretion system effector SifA [K15347]
- EOS98_14510: type III secretion system effector SopD2 [K23936]
- EOS98_05650: SPI-2 type III secretion system effector PipB2 [K15352]
- sseF (EOS98_12450): type III secretion systems effector SseF [K15350]
- EOS98_12445: pathogenicity island 2 effector protein SseG [K15351]
- EOS98_11200: SPI-2 type III secretion system effector SseJ [K15349]
- EOS98_05080: SPI-1 type III secretion system needle tip complex protein SipC [K13286]
- EOS98_05090: SPI-1 type III secretion system effector SipA [K13284]
- EOS98_09945: SPI-1 type III secretion system guanine nucleotide exchange factor SopE2 [K13741]
- EOS98_05110: SPI-1 type III secretion system effector GTPase-activating protein SptP [K13740]
- EOS98_09315: flagellin FliC [K02406]
- EOS98_05700: flagellin FliC [K02406]
- htpG (EOS98_16665): molecular chaperone HtpG [K04079]
- EOS98_14185: type III secretion system effector protease PipA [K23941]
- EOS98_05175: type III secretion system YopJ family effector AvrA [K08598]
- EOS98_07585: SPI-2 type III secretion system effector deubiquitinase SseL [K18015; EC 3.4.22.-]
- EOS98_13020: glyceraldehyde-3-phosphate dehydrogenase [K00134; EC 1.2.1.12]
- EOS98_21540: type III secretion system effector arginine glycosyltransferase SseK1 [K23944]
- EOS98_08285: type III secretion system effector arginine glycosyltransferase [K23945]
- slrP (EOS98_15170): type III secretion system effector E3 ubiquitin transferase SlrP [K23946; EC 2.3.2.27]
- trxA (EOS98_22760): thioredoxin TrxA [K03671]
- EOS98_05140: type III secretion system inner rod protein PrgJ [K22487]
- EOS98_12440: type III secretion system needle protein SsaG [K03221]
- EOS98_05135: type III secretion system needle complex protein PrgI [K03221]
- EOS98_05075: SPI-1 type III secretion system needle tip complex protein SipB [K13285]
